Fatty acid activation in Corynebacterium falsenii DSM 44353 BL 8171
Subsystem of EMBL GEMs Corynebacterium falsenii DSM 44353 BL 8171, a genome-scale metabolic model of Corynebacterium falsenii DSM 44353 BL 8171. It holds 4 reactions and 5 genes.
The model file names no subsystems; reactions are grouped by the subsystem or pathway that their identifiers have in BiGG, VMH, KEGG or MetaCyc, so a group may be only a fragment of its pathway.

- ATP + CoA + Hexadecanoate (n-C16:0) -> AMP + Palmitoyl-CoA (n-C16:0CoA) + Diphosphate in the cytosol. Fatty acid  CoA ligase  hexadecanoate (EC 6.2.1.3), encoded by LA343_RS04880 or LA343_RS05395 or LA343_RS10515 or LA343_RS00795 or WP_081737368.1.
- ATP + CoA + Hexadecenoate (n-C16:1) -> AMP + Hexadecenoyl-CoA (n-C16:1CoA) + Diphosphate in the cytosol. Fatty acid  CoA ligase  hexadecenoate, encoded by LA343_RS04880 or LA343_RS10515 or LA343_RS00795.
- ATP + CoA + Octadecanoate (n-C18:0) -> AMP + Diphosphate + Stearoyl-CoA (n-C18:0CoA) in the cytosol. Fatty acid  CoA ligase  octadecanoate (EC 6.2.1.3), encoded by WP_081737368.1.
- ATP + CoA + Octadecenoate (n-C18:1) -> AMP + Octadecenoyl-CoA (n-C18:1CoA) + Diphosphate in the cytosol. Fatty acid  CoA ligase  octadecenoate, encoded by LA343_RS04880 or LA343_RS10515 or LA343_RS00795.

Genes: LA343_RS04880, LA343_RS05395, LA343_RS10515, LA343_RS00795, WP_081737368.1